Organism: Oligella urethralis DNF00040. Proteins placed by automatic annotation (unreviewed entries).

Member: lipid IVA 3-deoxy-D-manno-octulosonic acid transferase (EC 2.4.99.12). Genes: HMPREF2130_06965 (A0A095Z6Y2)
  lipid IVA (E. coli) + CMP-3-deoxy-beta-D-manno-octulosonate = alpha-Kdo-(2->6)-lipid IVA (E. coli) + CMP + H(+) [RHEA:28066]
Member: 3-deoxy-D-manno-octulosonic acid kinase (EC 2.7.1.166). Genes: kdkA (HMPREF2130_04045, A0A095ZAG4)
  an alpha-Kdo-(2->6)-lipid IVA + ATP = a 4-O-phospho-alpha-Kdo-(2->6)-lipid IVA + ADP + H(+) [RHEA:74271]

Pathway: LPS core biosynthesis (bacterial outer membrane biogenesis) in Oligella urethralis DNF00040.
